Organism: Nocardioides marinisabuli. Proteins placed by automatic annotation (unreviewed entries).

Other members. Genes: BKA08_000760 (A0A7Y9EYW0)

Pathway: L-phenylalanine degradation (amino-acid degradation) in Nocardioides marinisabuli.
